Organism: Strix occidentalis caurina. Proteins placed by automatic annotation (unreviewed entries).

Member: aldose 1-epimerase (EC 5.1.3.3). Genes: ENSSOCG00000013537.1 (A0A8D0FMI8)
  alpha-D-glucose = beta-D-glucose [RHEA:10264]
  alpha-D-galactose = beta-D-galactose [RHEA:28675]
Member: hexokinase (EC 2.7.1.1); glucokinase (EC 2.7.1.2). Genes: ENSSOCG00000004244.1 (A0A8D0ETQ6), ENSSOCG00000004404.1 (A0A8D0EUV9)
  D-glucose + ATP = D-glucose 6-phosphate + ADP + H(+) [RHEA:17825]
  a D-hexose + ATP = a D-hexose 6-phosphate + ADP + H(+) [RHEA:22740]
Member: hexokinase (EC 2.7.1.1); glucokinase (EC 2.7.1.2). Genes: ENSSOCG00000004404.1 (A0A8D0EU44), ENSSOCG00000012885.1 (A0A8D0FL66)
  D-glucose + ATP = D-glucose 6-phosphate + ADP + H(+) [RHEA:17825]
  a D-hexose + ATP = a D-hexose 6-phosphate + ADP + H(+) [RHEA:22740]
  D-fructose + ATP = D-fructose 6-phosphate + ADP + H(+) [RHEA:16125]
Member: hexokinase (EC 2.7.1.1); glucokinase (EC 2.7.1.2). Genes: ENSSOCG00000008248.1 (A0A8D0F3S4), ENSSOCG00000016926.1 (A0A8D0G2A7)
  D-glucose + ATP = D-glucose 6-phosphate + ADP + H(+) [RHEA:17825]
  a D-hexose + ATP = a D-hexose 6-phosphate + ADP + H(+) [RHEA:22740]
  D-fructose + ATP = D-fructose 6-phosphate + ADP + H(+) [RHEA:16125]
  D-mannose + ATP = D-mannose 6-phosphate + ADP + H(+) [RHEA:11028]

Pathway: hexose metabolism (carbohydrate metabolism) in Strix occidentalis caurina.
